Pathway: Folate transport and metabolism - Arcobacter acticola
KEGG pathway paco04981
Organism: Arcobacter acticola (Prokaryotes > Bacteria > Campylobacterota > Arcobacter)
The steps and any description are KEGG's general ones. This genome's genes are matched to them by orthology.
Class: Organismal Systems > Digestive system

[Genes]
fau (AACT_1152): 5-formyltetrahydrofolate cycloligase [K01934; EC 6.3.3.2]
folA (AACT_0477): dihydrofolate reductase [K00287; EC 1.5.1.3]
glyA (AACT_0928): serine hydroxymethyltransferase [K00600; EC 2.1.2.1]
thyA (AACT_0476): thymidylate synthase [K00560; EC 2.1.1.45]
metH (AACT_0190): cobalamin-dependent methionine synthase [K00548; EC 2.1.1.13]
